Nitrogen metabolism - Fusobacterium pseudoperiodonticum
KEGG pathway fpd00910
Organism: Fusobacterium pseudoperiodonticum (Prokaryotes > Bacteria > Fusobacteriota > Fusobacterium)
The steps and any description are KEGG's general ones. This genome's genes are matched to them by orthology.
Class: Metabolism > Energy metabolism

[Reactions]
- Ammonia => L-Glutamine. ATP + L-Glutamate + Ammonia <=> ADP + Orthophosphate + L-Glutamine (R00253, EC 6.3.1.2). Catalysed by glutamine synthetase: CTM68_07970.
- L-Glutamate <=> Ammonia. L-Glutamate + NAD+ + H2O <=> 2-Oxoglutarate + Ammonia + NADH + H+ (R00243, EC 1.4.1.2). Catalysed by glutamate dehydrogenase: CTM68_02565.
- Hydroxylamine => Ammonia. Ammonia + NAD+ + H2O <=> Hydroxylamine + NADH + H+ (R00143, EC 1.7.99.1). Catalysed by hydroxylamine reductase: CTM68_02770.
- 2-Nitropropane => Nitrite. Ethylnitronate + Oxygen + Reduced FMN <=> Acetaldehyde + Nitrite + FMN + H2O (R00025, EC 1.13.12.16). Catalysed by nitronate monooxygenase: CTM68_07035.
